L-phenylalanine biosynthesis in Bifidobacterium thermophilum RBL67

Class: Amino-acid biosynthesis. Proteins placed by automatic annotation (unreviewed entries).

Sub-pathway: phenylpyruvate from prephenate
Step 1 of 1: prephenate dehydratase (EC 4.2.1.51). Genes: D805_0681 (M4REG4)
  prephenate + H(+) = 3-phenylpyruvate + CO2 + H2O [RHEA:21648]
